# Alanine, aspartate and glutamate metabolism - Shewanella vesiculosa
KEGG pathway svm00250
Organism: Shewanella vesiculosa (Prokaryotes > Bacteria > other Gammaproteobacteria > Shewanella)
The steps and any description are KEGG's general ones. This genome's genes are matched to them by orthology.
Class: Metabolism > Amino acid metabolism

[GABA (gamma-Aminobutyrate) shunt (module M00027, partly present)]
Step 1: L-Glutamate => 4-Aminobutanoate. Reaction R00261. No gene is listed for this step.
Step 2: 4-Aminobutanoate <=> Succinate semialdehyde. 4-Aminobutanoate + 2-Oxoglutarate <=> Succinate semialdehyde + L-Glutamate (R01648, EC 2.6.1.19). Catalysed by 4-aminobutyrate aminotransferase / (S)-3-amino-2-methylpropionate transaminase / 5-aminovalerate transaminase: gabT (KDH10_004047).
Step 3: Succinate semialdehyde => Succinate. Succinate semialdehyde + NAD+ + H2O <=> Succinate + NADH + H+ (R00713, EC 1.2.1.16). Catalysed by succinate-semialdehyde dehydrogenase / glutarate-semialdehyde dehydrogenase: KDH10_001175, gabD (KDH10_004046), KDH10_000290. Alternatively: Succinate semialdehyde + NADP+ + H2O <=> Succinate + NADPH + H+ (R00714, EC 1.2.1.16, 1.2.1.79). Catalysed by succinate-semialdehyde dehydrogenase / glutarate-semialdehyde dehydrogenase: KDH10_001175, gabD, KDH10_000290.

[Further reactions]
  L-Glutamate <=> Ammonia + 2-Oxoglutarate. L-Glutamate + NAD+ + H2O <=> 2-Oxoglutarate + Ammonia + NADH + H+ (R00243, EC 1.4.1.2). Catalysed by glutamate dehydrogenase: KDH10_000717.
  L-Glutamate <=> Ammonia + 2-Oxoglutarate. L-Glutamate + NADP+ + H2O <=> 2-Oxoglutarate + Ammonia + NADPH + H+ (R00248, EC 1.4.1.13). Catalysed by glutamate synthase (NADPH) large chain: gltB (KDH10_004098); glutamate synthase (NADPH) small chain: KDH10_004097.
  L-Glutamine + 2-Oxoglutarate => L-Glutamate. 2 L-Glutamate + NADP+ <=> L-Glutamine + 2-Oxoglutarate + NADPH + H+ (R00114, EC 1.4.1.13). Catalysed by glutamate synthase (NADPH) large chain: gltB; glutamate synthase (NADPH) small chain: KDH10_004097.
  L-Glutamate => L-Glutamine. ATP + L-Glutamate + Ammonia <=> ADP + Orthophosphate + L-Glutamine (R00253, EC 6.3.1.2). Catalysed by glutamine synthetase: glnA (KDH10_002707), KDH10_004039.
  L-Glutamine => Ammonia + L-Glutamate. L-Glutamine + H2O <=> L-Glutamate + Ammonia (R00256, EC 3.5.1.2, 6.3.5.5). Catalysed by glutaminase: glsB (KDH10_000058); carbamoyl-phosphate synthase large subunit: carB (KDH10_001996); carbamoyl-phosphate synthase small subunit: carA (KDH10_001997).
  L-Glutamine => Carbamoyl phosphate. 2 ATP + L-Glutamine + HCO3- + H2O <=> 2 ADP + Orthophosphate + L-Glutamate + Carbamoyl phosphate (R00575, EC 6.3.5.5). Catalysed by carbamoyl-phosphate synthase large subunit: carB; carbamoyl-phosphate synthase small subunit: carA.
  L-Glutamine => D-Glucosamine 6-phosphate. L-Glutamine + D-Fructose 6-phosphate <=> L-Glutamate + D-Glucosamine 6-phosphate (R00768, EC 2.6.1.16). Catalysed by glutamine---fructose-6-phosphate transaminase (isomerizing): glmS (KDH10_003078), KDH10_000046.
  L-Glutamine => 5-Phosphoribosylamine. 5-Phosphoribosylamine + Diphosphate + L-Glutamate <=> L-Glutamine + 5-Phospho-alpha-D-ribose 1-diphosphate + H2O (R01072, EC 2.4.2.14). Catalysed by amidophosphoribosyltransferase: purF (KDH10_001467).
  (S)-1-Pyrroline-5-carboxylate <=> L-Glutamate. (S)-1-Pyrroline-5-carboxylate + NAD+ + 2 H2O <=> L-Glutamate + NADH + H+ (R00707, EC 1.2.1.88). Catalysed by RHH-type transcriptional regulator, proline utilization regulon repressor / proline dehydrogenase / delta 1-pyrroline-5-carboxylate dehydrogenase: putA (KDH10_002458).
  (S)-1-Pyrroline-5-carboxylate <=> L-Glutamate. (S)-1-Pyrroline-5-carboxylate + NADP+ + 2 H2O <=> L-Glutamate + NADPH + H+ (R00708, EC 1.2.1.88). Catalysed by RHH-type transcriptional regulator, proline utilization regulon repressor / proline dehydrogenase / delta 1-pyrroline-5-carboxylate dehydrogenase: putA.
  L-Alanine <=> Pyruvate. L-Alanine + 2-Oxoglutarate <=> Pyruvate + L-Glutamate (R00258, EC 2.6.1.2). Catalysed by alanine-synthesizing transaminase: KDH10_000875.
  Pyruvate => L-Alanine. L-Alanine + NAD+ + H2O <=> Pyruvate + Ammonia + NADH + H+ (R00396, EC 1.4.1.1). Catalysed by alanine dehydrogenase: ald (KDH10_000768).
  L-Alanine => Pyruvate. L-Alanine + Glyoxylate <=> Pyruvate + Glycine (R00369, EC 2.6.1.44). Catalysed by alanine-glyoxylate transaminase / serine-glyoxylate transaminase / serine-pyruvate transaminase: KDH10_002604.
  L-Aspartate <=> Oxaloacetate. L-Aspartate + 2-Oxoglutarate <=> Oxaloacetate + L-Glutamate (R00355, EC 2.6.1.1). Catalysed by aspartate aminotransferase: KDH10_001095.
  L-Aspartate => Oxaloacetate. L-Aspartate + H2O + Oxygen <=> Oxaloacetate + Ammonia + Hydrogen peroxide (R00357, EC 1.4.3.16). Catalysed by L-aspartate oxidase: nadB (KDH10_004113).
  L-Asparagine => L-Aspartate. L-Asparagine + H2O <=> L-Aspartate + Ammonia (R00485, EC 3.5.1.1). Catalysed by L-asparaginase / beta-aspartyl-peptidase: KDH10_000474.
  L-Aspartate <=> L-Asparagine. ATP + L-Aspartate + L-Glutamine + H2O <=> AMP + Diphosphate + L-Asparagine + L-Glutamate (R00578, EC 6.3.5.4). Catalysed by asparagine synthase (glutamine-hydrolysing): asnB (KDH10_001309).
  L-Aspartate => N6-(1,2-Dicarboxyethyl)-AMP. GTP + IMP + L-Aspartate <=> GDP + Orthophosphate + N6-(1,2-Dicarboxyethyl)-AMP (R01135, EC 6.3.4.4). Catalysed by adenylosuccinate synthase: KDH10_003688.
  L-Aspartate => N-Carbamoyl-L-aspartate. Carbamoyl phosphate + L-Aspartate <=> Orthophosphate + N-Carbamoyl-L-aspartate (R01397, EC 2.1.3.2). Catalysed by aspartate carbamoyltransferase catalytic subunit: KDH10_004072.
  N-(L-Arginino)succinate => Fumarate. N-(L-Arginino)succinate <=> Fumarate + L-Arginine (R01086, EC 4.3.2.1). Catalysed by argininosuccinate lyase: argH (KDH10_002843).

[Compounds on the reference map, across all species]
Ammonia; Pyruvate; L-Glutamate; 2-Oxoglutarate; Oxaloacetate; L-Alanine; Succinate; L-Aspartate; L-Glutamine; Fumarate; L-Asparagine; Citrate; Carbamoyl phosphate; Succinate semialdehyde; 4-Aminobutanoate; D-Glucosamine 6-phosphate; D-Aspartate; N-Carbamoyl-L-aspartate; 2-Oxoglutaramate; N-Acetyl-L-aspartate; 2-Oxosuccinamate; 5-Phosphoribosylamine; N-(L-Arginino)succinate; N6-(1,2-Dicarboxyethyl)-AMP; (S)-1-Pyrroline-5-carboxylate; N-Acetylaspartylglutamate; beta-Citryl-L-glutamate; N-Acetylaspartylglutamylglutamate

[Related pathways]
  Glycolysis / Gluconeogenesis; Citrate cycle (TCA cycle); Arginine biosynthesis; Purine metabolism; Pyrimidine metabolism; Glycine, serine and threonine metabolism; Monobactam biosynthesis; Lysine biosynthesis; Arginine and proline metabolism; Histidine metabolism; beta-Alanine metabolism; Cyanoamino acid metabolism; D-Amino acid metabolism; Glutathione metabolism; Amino sugar and nucleotide sugar metabolism; Pyruvate metabolism; Glyoxylate and dicarboxylate metabolism; Butanoate metabolism; C5-Branched dibasic acid metabolism; Nicotinate and nicotinamide metabolism; Pantothenate and CoA biosynthesis; Porphyrin metabolism; Nitrogen metabolism
